Limnobacter_thiooxidans (zimmermann-kogadeeva-group/Practical_Metabolic_modelling): Cysteine Metabolism
Organism: Limnobacter thiooxidans
17 reactions and 18 genes.
The model file names no subsystems; reactions are grouped by the subsystem or pathway that their identifiers have in BiGG, VMH, KEGG or MetaCyc, so a group may be only a fragment of its pathway.

reaction | equation | compartment | EC | gene rule | PMID
3-sulfino-alanine transaminase (irreversible) | 3-Sulfino-L-alanine + 2-Oxoglutarate + H+ ⇌ 3-Sulfinopyruvate + L-Glutamate | cytosol | 2.6.1.1 | contig_1_2189 | -
Alanyl aminopeptidase (cys-gly) | Cys Gly + H2O → L-Cysteine + Glycine | cytosol | 3.4.11.1, 3.4.11.2, 3.4.11.23, 3.4.13.-, 3.4.13.18 | contig_1_1009 or contig_1_1497 or contig_1_2092 or contig_1_2216 or contig_1_2244 | -
Cysteine Desulfhydrase | L-Cysteine + H2O → Hydrogen sulfide + Ammonium + Pyruvate | cytosol | 4.4.1.1, 4.4.1.28, 4.4.1.8 | contig_1_1559 | -
Cysteine synthase | O-Acetyl-L-serine + Hydrogen sulfide → Acetate + L-Cysteine + H+ | cytosol | 2.5.1.47, 2.5.1.65 | contig_1_673 | -
Cysteine desulfurase | L-Cysteine ⇌ L-Alanine + Sulfur | cytosol | - | contig_1_1009 | -
Cysteine transaminase | 2-Oxoglutarate + L-Cysteine → L-Glutamate + Mercaptopyruvate | cytosol | 2.6.1.1, 2.6.1.3 | contig_1_1013 or contig_1_2189 | -
ASPA2 | 3-Sulfino-L-alanine + 2-Oxoglutarate + H+ → 3-Sulfinopyruvate + L-Glutamate | cytosol | - | contig_1_1013 | -
Sulfate adenyltransferase | ATP + GTP + H2O + Sulfate → Adenosine 5'-phosphosulfate + GDP + Phosphate + Diphosphate | cytosol | 2.7.7.4 | contig_1_2238 | -
Adenylyl-sulfate kinase | Adenosine 5'-phosphosulfate + ATP → ADP + H+ + 3'-Phosphoadenylyl sulfate | cytosol | 2.7.1.25 | contig_1_2238 or contig_1_683 | -
Phosphoadenylyl-sulfate reductase (thioredoxin) | 3'-Phosphoadenylyl sulfate + Reduced thioredoxin → 2 H+ + Adenosine 3',5'-bisphosphate + Sulfite + Oxidized thioredoxin | cytosol | 1.8.4.8 | contig_1_2236 or contig_1_2321 or contig_1_615 | -
3',5'-bisphosphate nucleotidase | H2O + Adenosine 3',5'-bisphosphate → AMP + Phosphate | cytosol | 3.1.3.7, 3.1.3.97 | - | -
Sulfite reductase (NADPH2) | 5 H+ + 3 Nicotinamide adenine dinucleotide phosphate - reduced + Sulfite → 3 H2O + Hydrogen sulfide + 3 Nicotinamide adenine dinucleotide phosphate | cytosol | 1.8.1.2 | contig_1_2234 | -
Phosphoadenylyl-sulfate reductase (glutaredoxin) | Glutaredoxin (reduced) + 3'-Phosphoadenylyl sulfate → Glutaredoxin (oxidized) + 2 H+ + Adenosine 3',5'-bisphosphate + Sulfite | cytosol | 1.8.4.8 | contig_1_2471 or contig_1_2678 | -
Serine O-acetyltransferase | Acetyl-CoA + L-Serine ⇌ O-Acetyl-L-serine + Coenzyme A | cytosol | 2.3.1.30 | contig_1_1171 | -
Cysteine synthase  Thiosulfate | O-Acetyl-L-serine + Reduced thioredoxin + Thiosulfate → Acetate + L-Cysteine + H+ + Sulfite + Oxidized thioredoxin | cytosol | 2.5.1.47, 2.5.1.49, 4.2.99.8 | contig_1_673 | -
O-acetyl-L-serine sulfhydrylase | O-Acetyl-L-serine + Thiosulfate → Acetate + S-Sulfo-L-cysteine | cytosol | 2.5.1.47 | contig_1_673 | -
S-sulfo-L-cysteine sulfite lyase | 2 Reduced glutathione + S-Sulfo-L-cysteine → L-Cysteine + Oxidized glutathione + H+ + Sulfite | cytosol | - | - | -